# Peptidoglycan biosynthesis - Chlorobium chlorochromatii
KEGG pathway cch00550
Organism: Chlorobium chlorochromatii (Prokaryotes > Bacteria > Chlorobiota > Chlorobium)
The steps and any description are KEGG's general ones. This genome's genes are matched to them by orthology.
Class: Metabolism > Glycan biosynthesis and metabolism

[Reactions]
UDP-N-acetyl-alpha-D-glucosamine => UDP-N-acetyl-3-(1-carboxyvinyl)-D-glucosamine. Phosphoenolpyruvate + UDP-N-acetyl-alpha-D-glucosamine <=> UDP-N-acetyl-3-(1-carboxyvinyl)-D-glucosamine + Orthophosphate (R00660, EC 2.5.1.7). Catalysed by UDP-N-acetylglucosamine 1-carboxyvinyltransferase: Cag_1282.
UDP-N-acetyl-3-(1-carboxyvinyl)-D-glucosamine => UDP-N-acetylmuramate. UDP-N-acetylmuramate + NAD+ <=> UDP-N-acetyl-3-(1-carboxyvinyl)-D-glucosamine + NADH + H+ (R03191, EC 1.3.1.98). Catalysed by UDP-N-acetylmuramate dehydrogenase: Cag_1430.
UDP-N-acetylmuramate => UDP-N-acetylmuramoyl-L-alanine. ATP + UDP-N-acetylmuramate + L-Alanine <=> ADP + Orthophosphate + UDP-N-acetylmuramoyl-L-alanine (R03193, EC 6.3.2.8). Catalysed by UDP-N-acetylmuramate--alanine ligase: Cag_0056.
UDP-N-acetylmuramoyl-L-alanine => UDP-N-acetylmuramoyl-L-alanyl-D-glutamate. ATP + UDP-N-acetylmuramoyl-L-alanine + D-Glutamate <=> ADP + Orthophosphate + UDP-N-acetylmuramoyl-L-alanyl-D-glutamate (R02783, EC 6.3.2.9). Catalysed by UDP-N-acetylmuramoylalanine--D-glutamate ligase: Cag_0053.
UDP-N-acetylmuramoyl-L-alanyl-gamma-D-glutamyl-L-lysine + D-Alanyl-D-alanine => UDPMurNAc(oyl-L-Ala-D-gamma-Glu-L-Lys-D-Ala-D-Ala). ATP + UDP-N-acetylmuramoyl-L-alanyl-gamma-D-glutamyl-L-lysine + D-Alanyl-D-alanine <=> ADP + Orthophosphate + UDPMurNAc(oyl-L-Ala-D-gamma-Glu-L-Lys-D-Ala-D-Ala) (R04573, EC 6.3.2.10). Catalysed by UDP-N-acetylmuramoyl-tripeptide--D-alanyl-D-alanine ligase: Cag_0051.
UDPMurNAc(oyl-L-Ala-D-gamma-Glu-L-Lys-D-Ala-D-Ala) + di-trans,poly-cis-Undecaprenyl phosphate => MurAc(oyl-L-Ala-D-gamma-Glu-L-Lys-D-Ala-D-Ala)-diphospho-undecaprenol. UDPMurNAc(oyl-L-Ala-D-gamma-Glu-L-Lys-D-Ala-D-Ala) + di-trans,poly-cis-Undecaprenyl phosphate <=> UMP + MurAc(oyl-L-Ala-D-gamma-Glu-L-Lys-D-Ala-D-Ala)-diphospho-undecaprenol (R05629, EC 2.7.8.13). Catalysed by phospho-N-acetylmuramoyl-pentapeptide-transferase: Cag_0052.
MurAc(oyl-L-Ala-D-gamma-Glu-L-Lys-D-Ala-D-Ala)-diphospho-undecaprenol => Undecaprenyl-diphospho-N-acetylmuramoyl-(N-acetylglucosamine)-L-alanyl-gamma-D-glutamyl-L-lysyl-D-alanyl-D-alanine. MurAc(oyl-L-Ala-D-gamma-Glu-L-Lys-D-Ala-D-Ala)-diphospho-undecaprenol + UDP-N-acetyl-alpha-D-glucosamine <=> Undecaprenyl-diphospho-N-acetylmuramoyl-(N-acetylglucosamine)-L-alanyl-gamma-D-glutamyl-L-lysyl-D-alanyl-D-alanine + UDP (R05662, EC 2.4.1.227). Catalysed by UDP-N-acetylglucosamine--N-acetylmuramyl-(pentapeptide) pyrophosphoryl-undecaprenol N-acetylglucosamine transferase: Cag_0055.
UDP-N-acetylmuramoyl-L-alanyl-D-glutamate => UDP-N-acetylmuramoyl-L-alanyl-gamma-D-glutamyl-meso-2,6-diaminopimelate. ATP + UDP-N-acetylmuramoyl-L-alanyl-D-glutamate + meso-2,6-Diaminoheptanedioate <=> ADP + Orthophosphate + UDP-N-acetylmuramoyl-L-alanyl-gamma-D-glutamyl-meso-2,6-diaminopimelate (R02788, EC 6.3.2.13). Catalysed by UDP-N-acetylmuramoyl-L-alanyl-D-glutamate--2,6-diaminopimelate ligase: Cag_0050.
UDP-N-acetylmuramoyl-L-alanyl-gamma-D-glutamyl-meso-2,6-diaminopimelate + D-Alanyl-D-alanine => UDP-N-acetylmuramoyl-L-alanyl-D-glutamyl-6-carboxy-L-lysyl-D-alanyl-D-alanine. ATP + UDP-N-acetylmuramoyl-L-alanyl-gamma-D-glutamyl-meso-2,6-diaminopimelate + D-Alanyl-D-alanine <=> ADP + Orthophosphate + UDP-N-acetylmuramoyl-L-alanyl-D-glutamyl-6-carboxy-L-lysyl-D-alanyl-D-alanine (R04617, EC 6.3.2.10). Catalysed by UDP-N-acetylmuramoyl-tripeptide--D-alanyl-D-alanine ligase: Cag_0051.
UDP-N-acetylmuramoyl-L-alanyl-D-glutamyl-6-carboxy-L-lysyl-D-alanyl-D-alanine + di-trans,poly-cis-Undecaprenyl phosphate => Undecaprenyl-diphospho-N-acetylmuramoyl-L-alanyl-D-glutamyl-meso-2,6-diaminopimeloyl-D-alanyl-D-alanine. UDP-N-acetylmuramoyl-L-alanyl-D-glutamyl-6-carboxy-L-lysyl-D-alanyl-D-alanine + di-trans,poly-cis-Undecaprenyl phosphate <=> UMP + Undecaprenyl-diphospho-N-acetylmuramoyl-L-alanyl-D-glutamyl-meso-2,6-diaminopimeloyl-D-alanyl-D-alanine (R05630, EC 2.7.8.13). Catalysed by phospho-N-acetylmuramoyl-pentapeptide-transferase: Cag_0052.
Undecaprenyl-diphospho-N-acetylmuramoyl-L-alanyl-D-glutamyl-meso-2,6-diaminopimeloyl-D-alanyl-D-alanine => Undecaprenyl-diphospho-N-acetylmuramoyl-(N-acetylglucosamine)-L-alanyl-D-glutamyl-meso-2,6-diaminopimeloyl-D-alanyl-D-alanine. Undecaprenyl-diphospho-N-acetylmuramoyl-L-alanyl-D-glutamyl-meso-2,6-diaminopimeloyl-D-alanyl-D-alanine + UDP-N-acetyl-alpha-D-glucosamine <=> Undecaprenyl-diphospho-N-acetylmuramoyl-(N-acetylglucosamine)-L-alanyl-D-glutamyl-meso-2,6-diaminopimeloyl-D-alanyl-D-alanine + UDP (R05032, EC 2.4.1.227). Catalysed by UDP-N-acetylglucosamine--N-acetylmuramyl-(pentapeptide) pyrophosphoryl-undecaprenol N-acetylglucosamine transferase: Cag_0055.
UDP-N-acetyl-3-(1-carboxyvinyl)-D-glucosamine => UDP-N-acetylmuramate. UDP-N-acetylmuramate + NADP+ <=> UDP-N-acetyl-3-(1-carboxyvinyl)-D-glucosamine + NADPH + H+ (R03192, EC 1.3.1.98). Catalysed by UDP-N-acetylmuramate dehydrogenase: Cag_1430.
D-Alanine <=> D-Alanyl-D-alanine. ATP + 2 D-Alanine <=> ADP + Orthophosphate + D-Alanyl-D-alanine (R01150, EC 6.3.2.4). Catalysed by D-alanine-D-alanine ligase: Cag_0905.
trans,trans-Farnesyl diphosphate => di-trans,poly-cis-Undecaprenyl diphosphate. trans,trans-Farnesyl diphosphate + 8 Isopentenyl diphosphate <=> di-trans,poly-cis-Undecaprenyl diphosphate + 8 Diphosphate (R06447, EC 2.5.1.31). Catalysed by undecaprenyl diphosphate synthase: Cag_0464.
di-trans,poly-cis-Undecaprenyl diphosphate => di-trans,poly-cis-Undecaprenyl phosphate. di-trans,poly-cis-Undecaprenyl diphosphate + H2O <=> di-trans,poly-cis-Undecaprenyl phosphate + Orthophosphate (R05627, EC 3.6.1.27). Catalysed by undecaprenyl-diphosphatase: Cag_0482.

[Other genes on the map]
Cag_0146: Monofunctional biosynthetic peptidoglycan transglycosylase [K03814; EC 2.4.99.28]
Cag_0590: Penicillin-binding protein 1A [K05366; EC 2.4.99.28, 3.4.16.4]
Cag_1164: peptidoglycan glycosyltransferase [K05515; EC 3.4.16.4]
Cag_0049: Penicillin-binding protein 3 [K03587; EC 3.4.16.4]
Cag_1081: D-alanyl-D-alanine carboxypeptidase [K07258; EC 3.4.16.4]
